# Adam10
Organism: Mus musculus (translated from human by orthology)
Evidence: text mining, prediction, high-throughput screens or automatic expansion of pathway diagrams; not curated as such by hand
Identifier: O35598
Protein name: Disintegrin and metalloproteinase domain-containing protein 10

Text-mined or predicted regulation:
- Rarb (Retinoic acid receptor beta) induces transcription of Adam10 [GEREDB; PMID 20655472]
- Transcription factors without a cited paper, each regulates transcription of Adam10: Cebpa, Ctcf, E2f4, Foxa1, Gata3, Hnf4a, Mitf, Runx1, Spi1, Stat1, Tal1, Tfap2c [PAZAR, DoRothEA confidence D]; Elf5, Hbp1, Irf2, Kmt2a [ReMap, DoRothEA confidence D]; Ets1 [ARACNe-GTEx, HOCOMOCO, PAZAR, DoRothEA confidence B]; Nrf1 [ENCODE-proximal]